L-ascorbate biosynthesis via UDP-alpha-D-glucuronate pathway in Chroicocephalus maculipennis

Class: Cofactor biosynthesis. Proteins placed by automatic annotation (unreviewed entries).

Sub-pathway: L-ascorbate from UDP-alpha-D-glucuronate
Step 4 of 4: L-gulonolactone oxidase (EC 1.1.3.8). Genes: Gulo_0 (CHRMAC_R14098, A0A7K5NVT5)
  L-gulono-1,4-lactone + O2 = L-ascorbate + H2O2 + H(+) [RHEA:32363]
